One subsystem of EMBL GEMs Aneurinibacillus terranovensis DSM 18919, a genome-scale metabolic model of Aneurinibacillus terranovensis DSM 18919: 12 reactions and 17 genes.
The model file names no subsystems; reactions are grouped by the subsystem or pathway that their identifiers have in BiGG, VMH, KEGG or MetaCyc, so a group may be only a fragment of its pathway.

1. Acetate kinase, EC 2.7.2.15
   Acetate + ATP <-> Acetyl phosphate + ADP  (cytosol)
   Genes: WP_027416969.1

2. Acetyl-CoA synthetase, EC 6.2.1.1
   Acetate + ATP + CoA -> Acetyl-CoA + AMP + Diphosphate  (cytosol)
   Genes: WP_051330848.1 or (WP_027415485.1 and WP_027417809.1)

3. Acetaldehyde dehydrogenase (acetylating), EC 1.2.1.10
   Acetaldehyde + CoA + NAD+ <-> Acetyl-CoA + H+ + NADH  (cytosol)
   Genes: WP_027414971.1 or WP_027415024.1 or WP_027416524.1 or WP_051330950.1

4. Acetaldehyde dehydrogenase
   Acetyl-CoA + 2 H+ + 2 NADH -> CoA + Ethanol + 2 NAD+  (cytosol)
   Genes: WP_027415024.1 or WP_051330950.1

5. Alcohol dehydrogenase (ethanol), EC 1.1.1.71
   Ethanol + NAD+ <-> Acetaldehyde + H+ + NADH  (cytosol)
   Genes: WP_027415024.1 or WP_027415520.1 or WP_027415669.1 or WP_027415670.1 or WP_027417627.1 or WP_051330950.1

6. Alcohol dehydrogenase  reverse rxn  acetaldehyde   ethanol, EC 1.1.1.71
   Acetaldehyde + H+ + NADH -> Ethanol + NAD+  (cytosol)
   Genes: WP_027415669.1 or WP_051330950.1

7. Succinyl-CoA:acetate CoA transferase, EC 2.8.3.18
   Acetate + Succinyl-CoA <-> Acetyl-CoA + Succinate  (cytosol)
   Genes: WP_027417660.1

8. Aldose reductase (acetol)
   Acetol + H+ + NADPH -> (S)-Propane-1,2-diol + NADP+  (cytosol)

9. D-Lactaldehyde NAD+ oxidoreductase (glutathione-formylating)
   Reduced glutathione + D-Lactaldehyde + NAD+ <-> H+ + (R)-S-Lactoylglutathione + NADH  (cytosol)
   Genes: WP_027417627.1

10. Oxaloacetate decarboxylase, EC 4.1.1.3
   H+ + Oxaloacetate -> CO2 + Pyruvate  (cytosol)
   Genes: WP_081413154.1

11. Pyruvate formate lyase, EC 2.3.1.54
   CoA + Pyruvate -> Acetyl-CoA + Formate  (cytosol)
   Genes: WP_081413383.1 or (WP_027416522.1 and WP_081413383.1)

12. Pyruvate decarboxylase, EC 4.1.1.1
   H+ + Pyruvate -> Acetaldehyde + CO2  (cytosol)
   Genes: WP_027415533.1

Subsystem: Pyruvate metabolism